MapMan bin: Coenzyme metabolism > tetrapyrrol biosynthesis > 5-aminolevulinic acid formation > glutamyl-tRNA reductase
Species: Acer truncatum
Database: MapMan bin assignment (PLAZA 5.0)
Identifier: 7.12.1.2
Parent bin: Coenzyme metabolism > tetrapyrrol biosynthesis > 5-aminolevulinic acid formation

Genes assigned to this bin (1):
- Atru.chr13.936
